Ascorbate and aldarate metabolism in unclassified Parabacteroides (metagenomic species pangenome msp_0694)
Subsystem of Gut microbiome atlas model msp_0694, a genome-scale metabolic model of unclassified Parabacteroides (metagenomic species pangenome msp_0694). It holds 3 reactions.
The model file names no subsystems; reactions are grouped by the subsystem or pathway that their identifiers have in BiGG, VMH, KEGG or MetaCyc, so a group may be only a fragment of its pathway.

- H2O + L-Gulonolactone → H+ + Gulonate in the cytosol. L-Gulono-1,4-lactone lactonohydrolase (EC 3.1.1.17, 3.1.1.25), no gene assigned.
- H2O + Dehydroascorbate → H+ + 2,3-Dioxo-L-gulonate in the cytosol. L-Dehydroascorbate lactonohydrolase (EC 3.1.1.17), no gene assigned.
- H2O + L-Galactose 1-phosphate → Phosphate + H+ + L-Galactose in the cytosol. rxn07489 (EC 3.1.3.-), no gene assigned.